Protein export - Candidatus Zinderia insecticola
KEGG pathway zin03060
Organism: Candidatus Zinderia insecticola (Prokaryotes > Bacteria > Betaproteobacteria > Zinderia)
Derived from the reference map by orthology, which does not show that the pathway is active here.
Only part of this genome's gene assignments is listed here.
Class: Genetic Information Processing > Folding, sorting and degradation

[Genes]
secY (ZICARI_201): preprotein translocase subunit SecY [K03076]
